A KEGG organism pathway
Organism: Pan paniscus (bonobo) (Eukaryotes > Animals > Mammals > Primates)
Genes are placed on KEGG's reference pathway by orthology. The organism may not use every step.

## Reaction sequence 1
Step 1: 1-Phosphatidyl-D-myo-inositol => (GlcNAc)1 (Ino-P)1. UDP-N-acetyl-D-glucosamine + 1-Phosphatidyl-D-myo-inositol <=> UDP + G00143 (R05916, EC 2.4.1.198). Catalysed by phosphatidylinositol N-acetylglucosaminyltransferase subunit A: PIGA (100968507); phosphatidylinositol N-acetylglucosaminyltransferase subunit H: PIGH (100974034); phosphatidylinositol N-acetylglucosaminyltransferase subunit C: PIGC (100969219); phosphatidylinositol N-acetylglucosaminyltransferase subunit Q: PIGQ (100969226); phosphatidylinositol N-acetylglucosaminyltransferase subunit P: PIGP (100978727); dolichol phosphate-mannose biosynthesis regulatory protein: DPM2 (100967465); phosphatidylinositol N-acetylglucosaminyltransferase subunit Y: 100973017, 106634527.
Step 2: (GlcNAc)1 (Ino-P)1 => (GlcN)1 (Ino-P)1. G00143 + H2O <=> G00144 + Acetate (R05917, EC 3.5.1.89). Catalysed by N-acetylglucosaminylphosphatidylinositol deacetylase: PIGL (100986317).
Step 3: (GlcN)1 (Ino-P)1 => (GlcN)1 (Ino(acyl)-P)1. G00144 + Palmitoyl-CoA <=> G00145 + CoA (R05918, EC 2.3.-.-). Catalysed by glucosaminylphosphatidylinositol acyltransferase: PIGW (103786012).
Step 4: (GlcN)1 (Ino(acyl)-P)1 => (GlcN)1 (Ino(acyl)-P)1 (Man)1. Dolichyl phosphate D-mannose + G00145 <=> Dolichyl phosphate + G00146 (R05919, EC 2.4.1.-). Catalysed by GPI mannosyltransferase 1 subunit M: PIGM (100970177); GPI mannosyltransferase 1 subunit X: PIGX (100992570).
Step 5: (GlcN)1 (Ino(acyl)-P)1 (Man)1 <=> (GlcN)1 (Ino(acyl)-P)1 (Man)2. G00146 + Dolichyl phosphate D-mannose <=> G13128 + Dolichyl phosphate (R12350, EC 2.4.1.-). Catalysed by GPI mannosyltransferase 2: PIGV (100969583).
Step 6: (GlcN)1 (Ino(acyl)-P)1 (Man)2 <=> (GlcN)1 (Ino(acyl)-P)1 (Man)2 (EtN)1 (P)1. G13128 + Phosphatidylethanolamine <=> G00148 + 1,2-Diacyl-sn-glycerol (R12351, EC 2.7.-.-). Catalysed by GPI ethanolamine phosphate transferase 1: PIGN (100982825).
Step 7: (GlcN)1 (Ino(acyl)-P)1 (Man)2 (EtN)1 (P)1 => (GlcN)1 (Ino(acyl)-P)1 (Man)3 (EtN)1 (P)1. Dolichyl phosphate D-mannose + G00148 <=> Dolichyl phosphate + G00149 (R05922, EC 2.4.1.-). Catalysed by GPI mannosyltransferase 3: PIGB (100996053).
Step 8: (GlcN)1 (Ino(acyl)-P)1 (Man)3 (EtN)1 (P)1 => (GlcN)1 (Ino(acyl)-P)1 (Man)3 (EtN)2 (P)2. Phosphatidylethanolamine + G00149 <=> 1,2-Diacyl-sn-glycerol + G13044 (R08107, EC 2.7.-.-). Catalysed by GPI ethanolamine phosphate transferase 2/3 subunit F: PIGF (100977160); GPI ethanolamine phosphate transferase 3 subunit O: PIGO (100981282).
Step 9: (GlcN)1 (Ino(acyl)-P)1 (Man)3 (EtN)2 (P)2 => (GlcN)1 (Ino(acyl)-P)1 (Man)3 (EtN)3 (P)3. Phosphatidylethanolamine + G13044 <=> 1,2-Diacyl-sn-glycerol + G13152 (R12702, EC 2.7.-.-). Catalysed by GPI ethanolamine phosphate transferase 2/3 subunit F: PIGF; ethanolamine phosphate transferase 2 subunit G: PIGG (100984516).

## Reaction sequence 2
Step 1: C22970 => C22971. C22970 + H2O <=> C22971 + Hexadecanoic acid (R13398, EC 3.-.-.-). Catalysed by GPI inositol-deacylase: PGAP1 (100979650).
Step 2: C22971 => C22963. C22971 + H2O <=> C22963 + Ethanolamine phosphate (R13399, EC 3.1.-.-). Catalysed by ethanolamine phosphate phosphodiesterase: MPPE1 (100975503).
Step 3: C22963 => C22964. C22963 + H2O <=> C22964 + Unsaturated fatty acid (R13394, EC 3.1.1.-). Catalysed by post-GPI attachment to proteins factor 3: PGAP3 (100978124).
Step 4: C22964 => C22965. C22964 + Stearoyl-CoA <=> C22965 + CoA (R13396, EC 2.3.1.-). Catalysed by post-GPI attachment to proteins factor 2: PGAP2 (100989372).

## Further reactions
(GlcN)1 (Ino-P)1 => 6-(alpha-D-glucosaminyl)-1D-myo-inositol. G00144 + H2O <=> 6-(alpha-D-glucosaminyl)-1D-myo-inositol + Phosphatidate (R06623, EC 3.1.4.50). Catalysed by glycosylphosphatidylinositol phospholipase D: GPLD1 (100973223).
Dolichyl phosphate D-mannose + (GlcN)1 (Ino(acyl)-P)1 (Man)3 (EtN)1 (P)1 => (GlcN)1 (Ino(acyl)-P)1 (Man)4 (EtN)1 (P)1. Dolichyl phosphate D-mannose + G00149 <=> Dolichyl phosphate + G00140 (R07129, EC 2.4.1.-). Catalysed by GPI mannosyltransferase 4: PIGZ (100991313).
(GlcN)1 (Ino(acyl)-P)1 (Man)4 (EtN)1 (P)1 + Phosphatidylethanolamine => (GlcN)1 (Ino(acyl)-P)1 (Man)4 (EtN)2 (P)2. Phosphatidylethanolamine + G00140 <=> 1,2-Diacyl-sn-glycerol + G00141 (R05923, EC 2.7.-.-). Catalysed by GPI ethanolamine phosphate transferase 2/3 subunit F: PIGF; GPI ethanolamine phosphate transferase 3 subunit O: PIGO.
(GlcN)1 (Ino(acyl)-P)1 (Man)4 (EtN)2 (P)2 + Phosphatidylethanolamine => (GlcN)1 (Ino(acyl)-P)1 (Man)4 (EtN)3 (P)3. Phosphatidylethanolamine + G00141 <=> 1,2-Diacyl-sn-glycerol + G00151 (R05924, EC 2.7.-.-). Catalysed by GPI ethanolamine phosphate transferase 2/3 subunit F: PIGF; ethanolamine phosphate transferase 2 subunit G: PIGG.
C22972 => Hexadecanoic acid + C22966. C22972 + H2O <=> C22966 + Hexadecanoic acid (R12687, EC 3.-.-.-). Catalysed by GPI inositol-deacylase: PGAP1.
C22966 => C22967. C22966 + H2O <=> C22967 + Unsaturated fatty acid (R13395, EC 3.1.1.-). Catalysed by post-GPI attachment to proteins factor 3: PGAP3.
(GlcN)1 (Man)3 (EtN)2 (P)2 (protein)1 (Ino-P)1 => (GalNAc)1 (GlcN)1 (Man)3 (EtN)2 (P)2 (protein)1 (Ino-P)1. UDP-N-acetyl-D-galactosamine + G13046 <=> UDP + G13350 (R13390). Catalysed by post-GPI attachment to proteins factor 4: PGAP4 (100994528).
(GalNAc)1 (GlcN)1 (Man)3 (EtN)2 (P)2 (protein)1 (Ino-P)1 => (Gal)1 (GalNAc)1 (GlcN)1 (Man)3 (EtN)2 (P)2 (protein)1 (Ino-P)1. UDP-D-galactose + G13350 <=> UDP + G13351 (R13391, EC 2.4.1.62). Catalysed by ganglioside galactosyltransferase: B3GALT4 (100990558).

## Other genes on the map
GPAA1 (129398483): GPI-anchor transamidase subunit GAA1 [K05289]
PIGK (100982909): GPI-anchor transamidase subunit K [K05290]
PIGS (100984069): GPI-anchor transamidase subunit S [K05291]
PIGT (100988640): GPI-anchor transamidase subunit T [K05292]
PIGU (100976896): GPI-anchor transamidase subunit U [K05293]

Name of this pathway: Glycosylphosphatidylinositol (GPI)-anchor biosynthesis - Pan paniscus (bonobo)
KEGG pathway pps00563
Class: Metabolism > Glycan biosynthesis and metabolism

## Modules complete in this genome
GPI-anchor biosynthesis, core oligosaccharide (M00065)
GPI-anchor remodeling (M00983)
